5-phospho-alpha-D-ribose 1-diphosphate biosynthesis in Legionella bozemanae

Class: Metabolic intermediate biosynthesis. Proteins placed by automatic annotation (unreviewed entries).

Sub-pathway: 5-phospho-alpha-D-ribose 1-diphosphate from D-ribose 5-phosphate (route I)
Step 1 of 1: ribose-phosphate diphosphokinase (EC 2.7.6.1). Genes: prs (Lboz_0346, A0A0W0S2J3)
  D-ribose 5-phosphate + ATP = 5-phospho-alpha-D-ribose 1-diphosphate + AMP + H(+) [RHEA:15609]

Not placed at a step:
Member: phosphopentomutase (EC 5.4.2.7). Genes: deoB (Lboz_2466, A0A0W0RIK2)
  alpha-D-ribose 1-phosphate = D-ribose 5-phosphate [RHEA:18793]
  2-deoxy-alpha-D-ribose 1-phosphate = 2-deoxy-D-ribose 5-phosphate [RHEA:27658]
